Organism: Humulus lupulus
Source: PlantRegMap
Method: promoter scan with the factor's binding motif, no further support

Genes with the motif in their promoter (234):
HL.SW.v1.0.G014368, HL.SW.v1.0.G023529, HL.SW.v1.0.G046386, HL.SW.v1.0.G019474, HL.SW.v1.0.G043111, HL.SW.v1.0.G043706, HL.SW.v1.0.G041034, HL.SW.v1.0.G023989, HL.SW.v1.0.G010251, HL.SW.v1.0.G002625, HL.SW.v1.0.G002375, HL.SW.v1.0.G023842, HL.SW.v1.0.G042522, HL.SW.v1.0.G028239, HL.SW.v1.0.G011538, HL.SW.v1.0.G003779, HL.SW.v1.0.G031423, HL.SW.v1.0.G046177, HL.SW.v1.0.G005171, HL.SW.v1.0.G037518, HL.SW.v1.0.G024996, HL.SW.v1.0.G022257, HL.SW.v1.0.G008047, HL.SW.v1.0.G043490, HL.SW.v1.0.G016757,
HL.SW.v1.0.G005023, HL.SW.v1.0.G032277, HL.SW.v1.0.G006204, HL.SW.v1.0.G036362, HL.SW.v1.0.G027903, HL.SW.v1.0.G042409, HL.SW.v1.0.G014898, HL.SW.v1.0.G025996, HL.SW.v1.0.G009188, HL.SW.v1.0.G020666, HL.SW.v1.0.G039878, HL.SW.v1.0.G037559, HL.SW.v1.0.G008904, HL.SW.v1.0.G024297, HL.SW.v1.0.G028148, HL.SW.v1.0.G025904, HL.SW.v1.0.G037557, HL.SW.v1.0.G008870, HL.SW.v1.0.G039124, HL.SW.v1.0.G016575, HL.SW.v1.0.G030084, HL.SW.v1.0.G038054, HL.SW.v1.0.G026078, HL.SW.v1.0.G009869, HL.SW.v1.0.G007600,
HL.SW.v1.0.G031293, HL.SW.v1.0.G027613, HL.SW.v1.0.G043980, HL.SW.v1.0.G028317, HL.SW.v1.0.G026325, HL.SW.v1.0.G012270, HL.SW.v1.0.G028111, HL.SW.v1.0.G024766, HL.SW.v1.0.G018887, HL.SW.v1.0.G008406, HL.SW.v1.0.G031810, HL.SW.v1.0.G000323, HL.SW.v1.0.G043514, HL.SW.v1.0.G032363, HL.SW.v1.0.G035472, HL.SW.v1.0.G018825, HL.SW.v1.0.G044701, HL.SW.v1.0.G044823, HL.SW.v1.0.G037723, HL.SW.v1.0.G016927, HL.SW.v1.0.G002097, HL.SW.v1.0.G000315, HL.SW.v1.0.G036228, HL.SW.v1.0.G012879, HL.SW.v1.0.G031184,
HL.SW.v1.0.G028113, HL.SW.v1.0.G034640, HL.SW.v1.0.G000795, HL.SW.v1.0.G006635, HL.SW.v1.0.G032308, HL.SW.v1.0.G042662, HL.SW.v1.0.G039250, HL.SW.v1.0.G012318, HL.SW.v1.0.G036781, HL.SW.v1.0.G016424, HL.SW.v1.0.G018896, HL.SW.v1.0.G027497, HL.SW.v1.0.G008023, HL.SW.v1.0.G024237, HL.SW.v1.0.G014712, HL.SW.v1.0.G004238, HL.SW.v1.0.G022600, HL.SW.v1.0.G041188, HL.SW.v1.0.G036704, HL.SW.v1.0.G037657, HL.SW.v1.0.G017652, HL.SW.v1.0.G032758, HL.SW.v1.0.G034805, HL.SW.v1.0.G006673, HL.SW.v1.0.G022791,
HL.SW.v1.0.G017372, HL.SW.v1.0.G017035, HL.SW.v1.0.G002731, HL.SW.v1.0.G026437, HL.SW.v1.0.G000561, HL.SW.v1.0.G044970, HL.SW.v1.0.G019976, HL.SW.v1.0.G044492, HL.SW.v1.0.G033249, HL.SW.v1.0.G030193, HL.SW.v1.0.G012576, HL.SW.v1.0.G017157, HL.SW.v1.0.G033553, HL.SW.v1.0.G042642, HL.SW.v1.0.G000796, HL.SW.v1.0.G029738, HL.SW.v1.0.G004995, HL.SW.v1.0.G007633, HL.SW.v1.0.G000252, HL.SW.v1.0.G034338, HL.SW.v1.0.G017248, HL.SW.v1.0.G038482, HL.SW.v1.0.G008715, HL.SW.v1.0.G025648, HL.SW.v1.0.G039876,
HL.SW.v1.0.G011080, HL.SW.v1.0.G033232, HL.SW.v1.0.G019442, HL.SW.v1.0.G032931, HL.SW.v1.0.G035811, HL.SW.v1.0.G033707, HL.SW.v1.0.G022122, HL.SW.v1.0.G015114, HL.SW.v1.0.G002348, HL.SW.v1.0.G045372, HL.SW.v1.0.G045741, HL.SW.v1.0.G014051, HL.SW.v1.0.G034651, HL.SW.v1.0.G006138, HL.SW.v1.0.G026464, HL.SW.v1.0.G035717, HL.SW.v1.0.G013986, HL.SW.v1.0.G000253, HL.SW.v1.0.G033600, HL.SW.v1.0.G004177, HL.SW.v1.0.G028126, HL.SW.v1.0.G043479, HL.SW.v1.0.G025554, HL.SW.v1.0.G037428, HL.SW.v1.0.G021015,
HL.SW.v1.0.G042140, HL.SW.v1.0.G024144, HL.SW.v1.0.G012545, HL.SW.v1.0.G016361, HL.SW.v1.0.G001768, HL.SW.v1.0.G008213, HL.SW.v1.0.G031599, HL.SW.v1.0.G039724, HL.SW.v1.0.G039198, HL.SW.v1.0.G013873, HL.SW.v1.0.G032675, HL.SW.v1.0.G027905, HL.SW.v1.0.G019726, HL.SW.v1.0.G017462, HL.SW.v1.0.G023720, HL.SW.v1.0.G025899, HL.SW.v1.0.G016544, HL.SW.v1.0.G037968, HL.SW.v1.0.G033662, HL.SW.v1.0.G010601, HL.SW.v1.0.G000652, HL.SW.v1.0.G044314, HL.SW.v1.0.G000490, HL.SW.v1.0.G033708, HL.SW.v1.0.G016408,
HL.SW.v1.0.G028195, HL.SW.v1.0.G000526, HL.SW.v1.0.G040410, HL.SW.v1.0.G045826, HL.SW.v1.0.G038051, HL.SW.v1.0.G043826, HL.SW.v1.0.G044607, HL.SW.v1.0.G006134, HL.SW.v1.0.G040649, HL.SW.v1.0.G034921, HL.SW.v1.0.G038487, HL.SW.v1.0.G045845, HL.SW.v1.0.G036229, HL.SW.v1.0.G012229, HL.SW.v1.0.G002025, HL.SW.v1.0.G013765, HL.SW.v1.0.G012255, HL.SW.v1.0.G019230, HL.SW.v1.0.G039613, HL.SW.v1.0.G029345, HL.SW.v1.0.G019249, HL.SW.v1.0.G019247, HL.SW.v1.0.G003113, HL.SW.v1.0.G028301, HL.SW.v1.0.G001211,
HL.SW.v1.0.G007739, HL.SW.v1.0.G044340, HL.SW.v1.0.G016119, HL.SW.v1.0.G015368, HL.SW.v1.0.G040148, HL.SW.v1.0.G026161, HL.SW.v1.0.G042174, HL.SW.v1.0.G029420, HL.SW.v1.0.G011953, HL.SW.v1.0.G027946, HL.SW.v1.0.G010486, HL.SW.v1.0.G003272, HL.SW.v1.0.G046377, HL.SW.v1.0.G009820, HL.SW.v1.0.G034304, HL.SW.v1.0.G002861, HL.SW.v1.0.G040911, HL.SW.v1.0.G011371, HL.SW.v1.0.G038203, HL.SW.v1.0.G012218, HL.SW.v1.0.G011614, HL.SW.v1.0.G018817, HL.SW.v1.0.G044355, HL.SW.v1.0.G009697, HL.SW.v1.0.G014518,
HL.SW.v1.0.G024382, HL.SW.v1.0.G015601, HL.SW.v1.0.G011428, HL.SW.v1.0.G013417, HL.SW.v1.0.G027859, HL.SW.v1.0.G024847, HL.SW.v1.0.G018941, HL.SW.v1.0.G044893, HL.SW.v1.0.G014471

Regulon: HL.SW.v1.0.G039782 targets
